Organism: Brassica rapa
Source: MapMan bin assignment (PLAZA 5.0)

Genes assigned to this bin (4):
BraA03t15176Z, BraA01t03234Z, BraA01t00571Z, BraA07t28614Z

MapMan bin: RNA biosynthesis > transcriptional regulation > transcriptional repression > PPD-KIX repressor complex > component KIX
Identifier: 15.5.51.7.2
Parent bin: RNA biosynthesis > transcriptional regulation > transcriptional repression > PPD-KIX repressor complex
